L-phenylalanine degradation in Aurantiacibacter spongiae

Class: Amino-acid degradation. Proteins placed by automatic annotation (unreviewed entries).

Sub-pathway: acetoacetate and fumarate from L-phenylalanine
Step 1 of 6: phenylalanine 4-monooxygenase (EC 1.14.16.1). Genes: EG799_07960 (A0A3N5CVP9)
  (6R)-L-erythro-5,6,7,8-tetrahydrobiopterin + L-phenylalanine + O2 = (4aS,6R)-4a-hydroxy-L-erythro-5,6,7,8-tetrahydrobiopterin + L-tyrosine [RHEA:20273]

Not placed at a step:
Other members. Genes: fahA (EG799_12080, A0A3N5CXF5)
